Organism: Phenylobacterium parvum. Proteins placed by automatic annotation (unreviewed entries).

Member: dTDP-4-dehydrorhamnose 3,5-epimerase (EC 5.1.3.13). Genes: rfbC (HYN04_11975, A0A2Z3HT24)
  dTDP-4-dehydro-6-deoxy-alpha-D-glucose = dTDP-4-dehydro-beta-L-rhamnose [RHEA:16969]
Member: dTDP-4-dehydrorhamnose reductase (EC 1.1.1.133). Genes: rfbD (HYN04_00255, A0A2Z3HQF7)
  dTDP-beta-L-rhamnose + NADP(+) = dTDP-4-dehydro-beta-L-rhamnose + NADPH + H(+) [RHEA:21796]

Pathway: dTDP-L-rhamnose biosynthesis (carbohydrate biosynthesis) in Phenylobacterium parvum.
